Protein biosynthesis > ribosome biogenesis > large ribosomal subunit (LSU) > LSU proteome > component RPL32
Oryza alta, MapMan bin assignment (PLAZA 5.0)

Identifier: 17.1.2.1.33
Parent bin: Protein biosynthesis > ribosome biogenesis > large ribosomal subunit (LSU) > LSU proteome

Genes assigned to this bin (7):
- GWHGAZTO049397
- GWHGAZTO052153
- GWHGAZTO052155
- GWHGAZTO052156
- GWHGAZTO096003
- GWHGAZTO098577
- GWHGAZTO098579
